Clusters of the STRING functional association network
Organism: Manihot esculenta

Mixed, incl. Metallothionein, and Cytidine to uridine editing: MANES_S079500, A0A251JEL5, A0A251KIX8, A0A251LUK5, A0A2C9U647, A0A2C9U9P4, A0A2C9UC29, A0A2C9UFG2, A0A2C9UXQ4, A0A2C9V424, A0A2C9VBD8, A0A2C9VEE5, A0A2C9VFN2, A0A2C9VGQ3, A0A2C9VGY9, A0A2C9VIU7, A0A2C9VJU1, A0A2C9VKQ3, A0A2C9VPV2, A0A2C9VRE8, A0A2C9VVA6, A0A2C9VWF0, A0A2C9W3Y3, A0A2C9W696, A0A2C9W6K8, A0A2C9WDF6, A0A2C9WF06, A0A2C9WH79, A0A2C9WHP8, A0A2C9WHU9, A0A2C9WLG8, A0A2C9WLV8, A0A2C9WN38, A0A2C9WR35
Mixed, incl. Metallothionein, and Style development: A0A251KIX8, A0A2C9U9P4, A0A2C9UFG2, A0A2C9V424, A0A2C9VEE5, A0A2C9VFN2, A0A2C9VGQ3, A0A2C9VIU7, A0A2C9VJU1, A0A2C9VKQ3, A0A2C9VRE8, A0A2C9VVA6, A0A2C9W696, A0A2C9W6K8, A0A2C9WDF6, A0A2C9WF06, A0A2C9WH79, A0A2C9WHP8, A0A2C9WHU9, A0A2C9WLG8, A0A2C9WLV8, A0A2C9WN38
Eukaryotic translation initiation factor 4F complex, and PABC (PABP) domain: A0A251J0F0, eIF4E_me, eIF(iso)4E_me2, A0A2C9ULV7, A0A2C9US98, A0A2C9UZQ1, A0A2C9VDW7, A0A2C9VJE2, A0A2C9VMG3, A0A2C9VTP2, A0A2C9W2A9, A0A2C9W2K9, A0A2C9W5R2, eIF(iso)4E_me1, A0A2C9WB56, A0A2C9WHI3, A0A2C9WPK0
Mixed, incl. Metallothionein, and MORF/ORRM1/DAG-like: A0A2C9U9P4, A0A2C9UFG2, A0A2C9V424, A0A2C9VJU1, A0A2C9VKQ3, A0A2C9VRE8, A0A2C9W696, A0A2C9WF06, A0A2C9WHP8, A0A2C9WHU9, A0A2C9WLG8, A0A2C9WN38
Mixed, incl. Metallothionein, and Extrinsic component of mitochondrial inner membrane: A0A2C9U9P4, A0A2C9V424, A0A2C9VJU1, A0A2C9VRE8, A0A2C9WHP8, A0A2C9WHU9, A0A2C9WN38
Mixed, incl. Metallothionein, and Style development: A0A2C9VEE5, A0A2C9VGQ3, A0A2C9W6K8, A0A2C9WDF6, A0A2C9WH79, A0A2C9WLV8
Protein BREVIS RADIX-like, and Protein of unknown function DUF1191: A0A2C9UXQ4, A0A2C9VBD8, A0A2C9VGY9, A0A2C9W3Y3, A0A2C9WR35
Eukaryotic translation initiation factor 4F complex, and ISG15 antiviral mechanism: eIF4E_me, eIF(iso)4E_me2, A0A2C9ULV7, A0A2C9UZQ1, A0A2C9VMG3, A0A2C9VTP2, A0A2C9W2K9, A0A2C9W5R2, eIF(iso)4E_me1, A0A2C9WHI3, A0A2C9WPK0
Mostly uncharacterized, incl. Cytochrome c oxidase subunit VII, and Pet100: A0A251J6N0, A0A2C9U344, A0A2C9U4Q0, A0A2C9U6K1, A0A2C9UB66, A0A2C9UGU8, A0A2C9UHU3, A0A2C9V1U2, A0A2C9V2F6, A0A2C9V7R6, A0A2C9VB43, A0A2C9VC66, A0A2C9VD57, A0A2C9VGB5, A0A2C9W0N3, A0A2C9W6Q1, A0A2C9W8A0
Mostly uncharacterized, incl. Pet100, and SEC-C motif: A0A251J6N0, A0A2C9U344, A0A2C9U4Q0, A0A2C9U6K1, A0A2C9UB66, A0A2C9UHU3, A0A2C9V1U2, A0A2C9V2F6, A0A2C9VB43, A0A2C9VGB5, A0A2C9W6Q1, A0A2C9W8A0
Mixed, incl. SEC-C motif, and Cytochrome c oxidase subunit VII: A0A2C9U4Q0, A0A2C9U6K1, A0A2C9V1U2, A0A2C9VB43, A0A2C9VGB5
Eukaryotic translation initiation factor 4F complex, and PABC (PABP) domain: eIF4E_me, eIF(iso)4E_me2, A0A2C9UZQ1, A0A2C9VTP2, A0A2C9WHI3, A0A2C9WPK0
Mixed, incl. Cytochrome c oxidase subunit VII, and Casparian strip membrane protein domain: A0A2C9UGU8, A0A2C9V7R6, A0A2C9VC66, A0A2C9VD57, A0A2C9W0N3
Response to freezing, and Transferase family: A0A2C9U5E9, A0A2C9V290, A0A2C9V2E0, A0A2C9VCN0, A0A2C9VGP4
Mixed, incl. Inositol 5-phosphatase, and Transmembrane protein DDB_G0292058-like: A0A251KC07, MLO-4, A0A2C9VQP8, A0A2C9VXR7, A0A2C9WC41, A0A2C9WHD3
Mixed, incl. Protein of unknown function DUF3339, and Transcription factor VOZ1/VOZ2: MANES_S072900, A0A251IUL7, A0A251JN44, A0A251KJY2, A0A251KQV6, A0A251LEQ4, A0A251LUJ1, A0A2C9U0X7, A0A2C9U4I3, A0A2C9U6D8, A0A2C9U7F0, A0A2C9U7J2, A0A2C9U8K0, A0A2C9UDX2, A0A2C9UGI6, A0A2C9UGL6, A0A2C9UGR0, A0A2C9UGR9, A0A2C9UHT5, A0A2C9UJE5, A0A2C9UJW9, A0A2C9UMH7, A0A2C9UMN7, A0A2C9UMU5, A0A2C9UPZ9, A0A2C9USH4, A0A2C9UTV3, A0A2C9UVS1, A0A2C9UVS6, A0A2C9V1U3, A0A2C9V310, A0A2C9V4V5, A0A2C9V7R2, A0A2C9V9G3, A0A2C9VEA6, A0A2C9VJS7, A0A2C9VKN9, A0A2C9VNZ4, A0A2C9VSU5, A0A2C9VT48, A0A2C9VYE8, A0A2C9VZB1, A0A2C9W1C3, A0A2C9W3T4, A0A2C9W7N7, A0A2C9W9F1, A0A2C9WCI2, A0A2C9WL98, A0A2C9WLT9, A0A2C9WNT0
Mixed, incl. Protein of unknown function DUF3339, and Putative nucleotide-diphospho-sugar transferase At1g28695/At4g15970-like: A0A251JN44, A0A251KJY2, A0A251KQV6, A0A251LEQ4, A0A251LUJ1, A0A2C9U0X7, A0A2C9U4I3, A0A2C9U6D8, A0A2C9U7F0, A0A2C9U7J2, A0A2C9U8K0, A0A2C9UDX2, A0A2C9UGI6, A0A2C9UGL6, A0A2C9UGR0, A0A2C9UJE5, A0A2C9UJW9, A0A2C9UMH7, A0A2C9UMN7, A0A2C9UMU5, A0A2C9USH4, A0A2C9UTV3, A0A2C9UVS1, A0A2C9UVS6, A0A2C9V1U3, A0A2C9V310, A0A2C9V7R2, A0A2C9V9G3, A0A2C9VEA6, A0A2C9VJS7, A0A2C9VNZ4, A0A2C9VSU5, A0A2C9VT48, A0A2C9VYE8, A0A2C9W1C3, A0A2C9W3T4, A0A2C9W7N7, A0A2C9W9F1, A0A2C9WCI2, A0A2C9WL98, A0A2C9WNT0
Mixed, incl. Protein of unknown function DUF3339, and Putative nucleotide-diphospho-sugar transferase At1g28695/At4g15970-like: A0A251JN44, A0A251KJY2, A0A251KQV6, A0A251LUJ1, A0A2C9U0X7, A0A2C9U6D8, A0A2C9U7F0, A0A2C9U7J2, A0A2C9U8K0, A0A2C9UDX2, A0A2C9UGI6, A0A2C9UJE5, A0A2C9UJW9, A0A2C9UMH7, A0A2C9UMN7, A0A2C9UMU5, A0A2C9USH4, A0A2C9UTV3, A0A2C9UVS6, A0A2C9V1U3, A0A2C9V310, A0A2C9V7R2, A0A2C9V9G3, A0A2C9VEA6, A0A2C9VJS7, A0A2C9VNZ4, A0A2C9VSU5, A0A2C9VT48, A0A2C9VYE8, A0A2C9W1C3, A0A2C9W7N7, A0A2C9W9F1, A0A2C9WCI2, A0A2C9WL98, A0A2C9WNT0
Mixed, incl. Protein of unknown function DUF3339, and Transcription factor VOZ1/VOZ2: A0A251JN44, A0A251KJY2, A0A251KQV6, A0A251LUJ1, A0A2C9U0X7, A0A2C9U6D8, A0A2C9U7J2, A0A2C9U8K0, A0A2C9UDX2, A0A2C9UGI6, A0A2C9UJW9, A0A2C9UMH7, A0A2C9UMN7, A0A2C9UMU5, A0A2C9USH4, A0A2C9V1U3, A0A2C9V310, A0A2C9V7R2, A0A2C9V9G3, A0A2C9VJS7, A0A2C9VNZ4, A0A2C9VSU5, A0A2C9VT48, A0A2C9VYE8, A0A2C9W1C3, A0A2C9W7N7, A0A2C9WCI2, A0A2C9WL98, A0A2C9WNT0
Mixed, incl. Protein of unknown function DUF3339, and Putative nucleotide-diphospho-sugar transferase At1g28695/At4g15970-like: A0A251JN44, A0A251KJY2, A0A251LUJ1, A0A2C9U6D8, A0A2C9U7J2, A0A2C9UDX2, A0A2C9UGI6, A0A2C9UJW9, A0A2C9UMH7, A0A2C9UMN7, A0A2C9USH4, A0A2C9V1U3, A0A2C9V7R2, A0A2C9V9G3, A0A2C9VJS7, A0A2C9VNZ4, A0A2C9VSU5, A0A2C9VT48, A0A2C9W1C3, A0A2C9W7N7, A0A2C9WL98, A0A2C9WNT0
Mixed, incl. Protein of unknown function DUF3339, and TIR domain: A0A251JN44, A0A251KJY2, A0A251LUJ1, A0A2C9U7J2, A0A2C9UDX2, A0A2C9UGI6, A0A2C9UJW9, A0A2C9UMH7, A0A2C9UMN7, A0A2C9V1U3, A0A2C9VJS7, A0A2C9VT48, A0A2C9W1C3, A0A2C9W7N7, A0A2C9WL98, A0A2C9WNT0
Mixed, incl. Protein of unknown function DUF3339, and TIR domain: A0A251KJY2, A0A251LUJ1, A0A2C9UDX2, A0A2C9UGI6, A0A2C9UJW9, A0A2C9UMN7, A0A2C9VT48, A0A2C9W1C3, A0A2C9W7N7, A0A2C9WL98, A0A2C9WNT0
Mixed, incl. TIR domain, and XH domain: A0A251LUJ1, A0A2C9UJW9, A0A2C9UMN7, A0A2C9W1C3, A0A2C9W7N7, A0A2C9WL98
Mixed, incl. Leishmanolysin, and Transcription factor VOZ1/VOZ2: A0A2C9U0X7, A0A2C9U8K0, A0A2C9UMU5, A0A2C9VYE8, A0A2C9WCI2
Mixed, incl. WPP domain-containing protein 1/2/3, and Protein of unknown function DUF3339: A0A251LEQ4, A0A2C9U4I3, A0A2C9UGL6, A0A2C9UGR0, A0A2C9UVS1, A0A2C9W3T4
Mixed, incl. Leishmanolysin, and Transcription factor VOZ1/VOZ2: MANES_S072900, A0A251IUL7, A0A2C9UHT5, A0A2C9VKN9, A0A2C9VZB1, A0A2C9WLT9
Mixed, incl. XH domain, and Protein BPS1: MANES_S091600, A0A251JTD0, A0A2C9U281, A0A2C9UIZ4, A0A2C9V223
Mixed, incl. Myelodysplasia-myeloid leukemia factor 1-interacting protein, and Protein SUPPRESSOR OF GENE SILENCING 3: A0A251JFG1, A0A251JNK5, A0A251JRK1, A0A2C9UDT0, A0A2C9V5T6, A0A2C9VGG3, A0A2C9VVR4, A0A2C9W140, A0A2C9W3S4, A0A2C9W791, A0A2C9WII0
Mixed, incl. Myelodysplasia-myeloid leukemia factor 1-interacting protein, and Protein SUPPRESSOR OF GENE SILENCING 3: A0A251JNK5, A0A2C9UDT0, A0A2C9VGG3, A0A2C9VVR4, A0A2C9W140, A0A2C9W3S4
Mixed, incl. Response to copper ion starvation, and GET complex: MANES_S026700, A0A2C9U8D4, A0A2C9U9I1, A0A2C9UCC0, A0A2C9UGD5, A0A2C9UJ15, A0A2C9UYZ2, A0A2C9V8N8, A0A2C9VM72, A0A2C9VRK3, A0A2C9VVV2, A0A2C9WAE2, A0A2C9WJG9, A0A2C9WMT4
Mixed, incl. Sterile alpha motif/pointed domain superfamily, and Ion influx/efflux at host-pathogen interface: A0A2C9U8D4, A0A2C9UJ15, A0A2C9UYZ2, A0A2C9VM72, A0A2C9WMT4
Response to copper ion starvation, and GET complex: MANES_S026700, A0A2C9U9I1, A0A2C9UCC0, A0A2C9UGD5, A0A2C9WAE2
Trigger factor, and BURP domain-containing protein: MANES_S050100, A0A2C9V2W4, A0A2C9VAS8, A0A2C9W330, A0A2C9WHK5
Mostly uncharacterized, incl. Protein of unknown function DUF1138, and Early nodulin 93 ENOD93 protein: A0A251KB67, A0A251KS46, A0A251L2V7, A0A251LAC5, A0A2C9U3I7, A0A2C9UCR2, A0A2C9UFW4, A0A2C9UGI1, A0A2C9UTI0, A0A2C9UXN0, A0A2C9V0B5, A0A2C9V0V8, A0A2C9V1E1, A0A2C9V240, A0A2C9V756, A0A2C9VAT3, A0A2C9VGE4, A0A2C9VGH5, A0A2C9VKL1, A0A2C9VLB1, A0A2C9VN12, A0A2C9W371, A0A2C9W7X8, A0A2C9WDV9
Mixed, incl. Protein of unknown function DUF1138, and Early nodulin 93 ENOD93 protein: A0A251KB67, A0A251KS46, A0A251L2V7, A0A251LAC5, A0A2C9U3I7, A0A2C9UFW4, A0A2C9UGI1, A0A2C9UTI0, A0A2C9UXN0, A0A2C9V0B5, A0A2C9V240, A0A2C9V756, A0A2C9VAT3, A0A2C9VGE4, A0A2C9VGH5, A0A2C9VLB1, A0A2C9VN12, A0A2C9W371, A0A2C9W7X8
Mixed, incl. Protein of unknown function DUF1138, and Early nodulin 93 ENOD93 protein: A0A251KB67, A0A251KS46, A0A251L2V7, A0A251LAC5, A0A2C9UFW4, A0A2C9UGI1, A0A2C9UXN0, A0A2C9V756, A0A2C9VAT3, A0A2C9VGE4, A0A2C9W371
Mixed, incl. Protein of unknown function DUF1138, and Anatomical structure maturation: A0A251KB67, A0A251KS46, A0A2C9UGI1, A0A2C9UXN0, A0A2C9W371
Mixed, incl. Uncharacterised conserved protein UCP009193, and Chloroplast enhancing stress tolerance protein: A0A2C9U3I7, A0A2C9UTI0, A0A2C9V0B5, A0A2C9V240, A0A2C9W7X8
Choline transport, and Uncharacterized protein At5g64816-like: A0A251K0P3, A0A2C9UEC3, A0A2C9W6I3, A0A2C9WFD5, A0A2C9WGV9
Mixed, incl. Cell tip, and Wound-induced protein WI12: A0A2C9TZN2, A0A2C9U2G8, A0A2C9UBD9, A0A2C9UQ77, A0A2C9VFF5, A0A2C9VFH1, A0A2C9VLC5, A0A2C9VLF9, A0A2C9VSU9, A0A2C9WH67
